A KEGG organism pathway
Organism: Wansuia hejianensis (Prokaryotes > Bacteria > Clostridia > Wansuia)
The steps and any description are KEGG's general ones. This genome's genes are matched to them by orthology.

Interactions and regulation (reference wiring, genes placed by orthology)
- Key: -> activation, -| inhibition, => induced expression, =| repressed expression, --- binding, -+- dissociation, ..> indirect effect, -/- lost interaction, ... state change.
- vanR => H9Q79_01755 [vanXY]; vanG; H9Q79_12320 [vanY]

Genes
- vanR (H9Q79_00685): VanR-ABDEGLN family response regulator transcription factor [K18349]
- vanR (H9Q79_01740): VanR-ABDEGLN family response regulator transcription factor [K18349]
- H9Q79_16325: D-alanine--D-alanine ligase [K01921; EC 6.3.2.4]
- vanT (H9Q79_01765): serine racemase VanT catalytic subunit [K01775; EC 5.1.1.1]
- alr (H9Q79_10965): alanine racemase [K01775; EC 5.1.1.1]
- H9Q79_16330: UDP-N-acetylmuramoyl-tripeptide--D-alanyl-D-alanine ligase [K01929; EC 6.3.2.10]
- H9Q79_10710: phospho-N-acetylmuramoyl-pentapeptide-transferase [K01000; EC 2.7.8.13]
- H9Q79_13140: undecaprenyldiphospho-muramoylpentapeptide beta-N-acetylglucosaminyltransferase [K02563; EC 2.4.1.227]
- H9Q79_01755: D-alanyl-D-alanine carboxypeptidase family protein [K18866; EC 3.4.13.22, 3.4.17.14]
- vanG (H9Q79_01750): D-alanine--D-serine ligase VanG [K18856; EC 6.3.2.35]
- H9Q79_12320: M15 family metallopeptidase [K07260; EC 3.4.17.14]

The pathway described above: Vancomycin resistance - Wansuia hejianensis
KEGG pathway whj01502
Class: Human Diseases > Drug resistance: antimicrobial
